L-methionine biosynthesis via salvage pathway in Sporanaerobacter acetigenes DSM 13106

Class: Amino-acid biosynthesis. Proteins placed by automatic annotation (unreviewed entries).

Sub-pathway: L-methionine from S-methyl-5-thio-alpha-D-ribose 1-phosphate
Step 1 of 6: S-methyl-5-thioribose-1-phosphate isomerase (EC 5.3.1.23). Genes: mtnA (SAMN02745180_00422, A0A1M5TB19)
  5-(methylsulfanyl)-alpha-D-ribose 1-phosphate = 5-(methylsulfanyl)-D-ribulose 1-phosphate [RHEA:19989]
